Organism: Manihot esculenta
Source: MapMan bin assignment (MapMan store resource 540)

Genes assigned to this bin (12):
- LOC110631121 (transcription factor TGA2.3)
- LOC110606621 (transcription factor TGA3)
- LOC110622633 (transcription factor TGA2.3)
- LOC110625926 (transcription factor TGA6)
- LOC110622491
- LOC110629072 (transcription factor TGA1)
- LOC110620640
- LOC110618062 (transcription factor TGA2.3)
- LOC110626841 (transcription factor TGA9)
- LOC110628820 (transcription factor TGA1)
- LOC110613172 (transcription factor TGA6)
- manes.04g004100

MapMan bin: RNA biosynthesis > transcriptional regulation > bZIP  transcription factor superfamily > TGA transcription factor activity > transcription factor (TGA)
Identifier: 15.5.4.4.1
Parent bin: RNA biosynthesis > transcriptional regulation > bZIP  transcription factor superfamily > TGA transcription factor activity
